A KEGG organism pathway
Organism: Mergibacter septicus (Prokaryotes > Bacteria > other Gammaproteobacteria > Mergibacter)
The steps and any description are KEGG's general ones. This genome's genes are matched to them by orthology.
Only part of this genome's gene assignments is listed here.

[Reaction sequence 1]
Step 1: 5-(2-Hydroxyethyl)-4-methylthiazole => 4-Methyl-5-(2-phosphooxyethyl)thiazole. ATP + 5-(2-Hydroxyethyl)-4-methylthiazole <=> ADP + 4-Methyl-5-(2-phosphooxyethyl)thiazole (R04448, EC 2.7.1.50). Catalysed by hydroxyethylthiazole kinase: CEP49_03885.
Step 2: New starting compound: 4-Amino-5-hydroxymethyl-2-methylpyrimidine => 4-Amino-2-methyl-5-(phosphooxymethyl)pyrimidine. ATP + 4-Amino-5-hydroxymethyl-2-methylpyrimidine <=> ADP + 4-Amino-2-methyl-5-(phosphooxymethyl)pyrimidine (R03471, EC 2.7.1.49). Catalysed by hydroxymethylpyrimidine/phosphomethylpyrimidine kinase: thiD (CEP49_03895).
Step 3: 4-Amino-2-methyl-5-(phosphooxymethyl)pyrimidine => 4-Amino-5-hydroxymethyl-2-methylpyrimidine diphosphate. ATP + 4-Amino-2-methyl-5-(phosphooxymethyl)pyrimidine <=> ADP + 4-Amino-5-hydroxymethyl-2-methylpyrimidine diphosphate (R04509, EC 2.7.4.7). Catalysed by hydroxymethylpyrimidine/phosphomethylpyrimidine kinase: thiD.
Step 4: 4-Amino-5-hydroxymethyl-2-methylpyrimidine diphosphate + 4-Methyl-5-(2-phosphooxyethyl)thiazole => Thiamin monophosphate. 4-Amino-5-hydroxymethyl-2-methylpyrimidine diphosphate + 4-Methyl-5-(2-phosphooxyethyl)thiazole <=> Diphosphate + Thiamin monophosphate (R03223, EC 2.5.1.3). Catalysed by thiamine-phosphate pyrophosphorylase: thiE (CEP49_03890).

[Reaction sequence 2 (genes listed for only part of it)]
Step 1: Glycine + NAD+ => ADP-5-ethyl-4-methylthiazole-2-carboxylate. Reaction R12026.
Step 2: ADP-5-ethyl-4-methylthiazole-2-carboxylate => 2-(2-Carboxy-4-methylthiazol-5-yl)ethyl phosphate. Reaction R10711.
Step 3: New starting compound: Aminoimidazole ribotide => 4-Amino-2-methyl-5-(phosphooxymethyl)pyrimidine. Reaction R03472.
Step 4: 4-Amino-2-methyl-5-(phosphooxymethyl)pyrimidine => 4-Amino-5-hydroxymethyl-2-methylpyrimidine diphosphate. Reaction R04509 (thiD), as in step 3 of reaction sequence 1.
Step 5: 4-Amino-5-hydroxymethyl-2-methylpyrimidine diphosphate + 2-(2-Carboxy-4-methylthiazol-5-yl)ethyl phosphate => Thiamin monophosphate. 4-Amino-5-hydroxymethyl-2-methylpyrimidine diphosphate + 2-(2-Carboxy-4-methylthiazol-5-yl)ethyl phosphate <=> Thiamin monophosphate + Diphosphate + CO2 (R10712, EC 2.5.1.3). Catalysed by thiamine-phosphate pyrophosphorylase: thiE.
Step 6: Thiamin monophosphate => Thiamin diphosphate. ATP + Thiamin monophosphate <=> ADP + Thiamin diphosphate (R00617, EC 2.7.4.16). Catalysed by thiamine-monophosphate kinase: thiL (CEP49_01815).

[Further reactions]
  Adenylyl-[sulfur-carrier protein] => Thiocarboxy-[sulfur-carrier protein]. [Enzyme]-S-sulfanylcysteine + Adenylyl-[sulfur-carrier protein] + Reduced acceptor <=> AMP + Thiocarboxy-[sulfur-carrier protein] + [Enzyme]-cysteine + Acceptor (R07461, EC 2.8.1.4). Catalysed by tRNA uracil 4-sulfurtransferase: CEP49_02165.
  Thiamin monophosphate => Thiamine. Thiamin monophosphate + H2O <=> Thiamine + Orthophosphate (R02135, EC 3.1.3.100). Catalysed by ribosome biogenesis GTPase / thiamine phosphate phosphatase: CEP49_02615.
  Thiamin diphosphate => Thiamin monophosphate. Thiamin diphosphate + H2O <=> Thiamin monophosphate + Orthophosphate (R00615, EC 3.6.1.-). Catalysed by ribosome biogenesis GTPase / thiamine phosphate phosphatase: CEP49_02615.
  Thiamin diphosphate => Thiamin triphosphate. Thiamin diphosphate + ADP <=> Thiamin triphosphate + AMP (R11319, EC 2.7.4.3). Catalysed by adenylate kinase: CEP49_08465.
  D-Glyceraldehyde 3-phosphate + Pyruvate => 1-Deoxy-D-xylulose 5-phosphate. Pyruvate + D-Glyceraldehyde 3-phosphate <=> 1-Deoxy-D-xylulose 5-phosphate + CO2 (R05636, EC 2.2.1.7). Catalysed by 1-deoxy-D-xylulose-5-phosphate synthase: CEP49_01640.
  [Enzyme]-cysteine + L-Cysteine => [Enzyme]-S-sulfanylcysteine. [Enzyme]-cysteine + L-Cysteine <=> [Enzyme]-S-sulfanylcysteine + L-Alanine (R07460, EC 2.8.1.7). Catalysed by cysteine desulfurase: CEP49_06210.

Name of this pathway: Thiamine metabolism - Mergibacter septicus
KEGG pathway msep00730
Class: Metabolism > Metabolism of cofactors and vitamins

[Modules complete in this genome]
  Thiamine salvage pathway, HMP/HET => TMP (M00899)
